# Chromatin organisation > post-translational histone modification > histone lysine methylation > class-I histone methyltransferase activities > PRC2 histone methylation complex > associated protein factors > chromatin-silencing modulator (BLI)

Organism: Oryza alta
Source: MapMan bin assignment (PLAZA 5.0)

Genes assigned to this bin (2):
- GWHGAZTO058881
- GWHGAZTO006560

Identifier: 12.3.3.2.1.2.3
Parent bin: Chromatin organisation > post-translational histone modification > histone lysine methylation > class-I histone methyltransferase activities > PRC2 histone methylation complex > associated protein factors
